Organism: Culicoidibacter larvae. Proteins placed by automatic annotation (unreviewed entries).

Sub-pathway: (S)-lactate from pyruvate
Step 1 of 1: L-lactate dehydrogenase (EC 1.1.1.27). Genes: ldh (FEZ08_02580, A0A5R8QER5)
  (S)-lactate + NAD(+) = pyruvate + NADH + H(+) [RHEA:23444]

Pathway: pyruvate fermentation to lactate (fermentation) in Culicoidibacter larvae.
